MapMan bin: Protein biosynthesis > organelle machinery > plastidial ribosome > small ribosomal subunit proteome > component psRPS20
Species: Triticum dicoccoides
Database: MapMan bin assignment (PLAZA 5.0)
Identifier: 17.7.2.2.20
Parent bin: Protein biosynthesis > organelle machinery > plastidial ribosome > small ribosomal subunit proteome

Genes assigned to this bin (2):
- TRIDC3AG040040
- TRIDC3BG045280
